Organism: Aspergillus carbonarius ITEM 5010. Proteins placed by automatic annotation (unreviewed entries).

Sub-pathway: thiamine diphosphate from thiamine
Step 1 of 1: thiamine diphosphokinase (EC 2.7.6.2). Genes: ASPCADRAFT_179349 (A0A1R3R741)
  thiamine + ATP = thiamine diphosphate + AMP + H(+) [RHEA:11576]

Sub-pathway: thiamine phosphate from 4-amino-2-methyl-5-diphosphomethylpyrimidine and 4-methyl-5-(2-phosphoethyl)-thiazole
Step 1 of 1: thiamine phosphate synthase (EC 2.5.1.3); hydroxyethylthiazole kinase (EC 2.7.1.50). Genes: ASPCADRAFT_210322 (A0A1R3RDB3)
  4-methyl-5-(2-phosphooxyethyl)-thiazole + 4-amino-2-methyl-5-(diphosphooxymethyl)pyrimidine + H(+) = thiamine phosphate + diphosphate [RHEA:22328]
  2-(2-carboxy-4-methylthiazol-5-yl)ethyl phosphate + 4-amino-2-methyl-5-(diphosphooxymethyl)pyrimidine + 2 H(+) = thiamine phosphate + CO2 + diphosphate [RHEA:47848]
  2-[(2R,5Z)-2-carboxy-4-methylthiazol-5(2H)-ylidene]ethyl phosphate + 4-amino-2-methyl-5-(diphosphooxymethyl)pyrimidine + 2 H(+) = thiamine phosphate + CO2 + diphosphate [RHEA:47844]
  5-(2-hydroxyethyl)-4-methylthiazole + ATP = 4-methyl-5-(2-phosphooxyethyl)-thiazole + ADP + H(+) [RHEA:24212]

Not placed at a step:
Member. Genes: ASPCADRAFT_203955 (A0A1R3S039)
  N(6)-(pyridoxal phosphate)-L-lysyl-[4-amino-5-hydroxymethyl-2-methylpyrimidine phosphate synthase] + L-histidyl-[4-amino-5-hydroxymethyl-2-methylpyrimidine phosphate synthase] + 2 Fe(3+) + 4 H2O = L-lysyl-[4-amino-5-hydroxymethyl-2-methylpyrimidine phosphate synthase] + (2S)-2-amino-5-hydroxy-4-oxopentanoyl-[4-amino-5-hydroxymethyl-2-methylpyrimidine phosphate synthase] + 4-amino-2-methyl-5-(phosphooxymethyl)pyrimidine + 3-oxopropanoate + 2 Fe(2+) + 2 H(+) [RHEA:65756]

Pathway: thiamine diphosphate biosynthesis (cofactor biosynthesis) in Aspergillus carbonarius ITEM 5010.
